Phytohormone action > auxin > biosynthesis
Zoysia japonica ssp. nagirizaki, MapMan bin assignment (PLAZA 5.0)

Identifier: 11.2.1
Parent bin: Phytohormone action > auxin
Child terms with annotated genes: Phytohormone action > auxin > biosynthesis > indole-3-pyruvic acid (IPyA) pathway (22)

Phytohormone action > auxin > biosynthesis > indole-3-pyruvic acid (IPyA) pathway (22):
- Zjn_sc00001.1.g10840.1.sm.mkhc
- Zjn_sc00002.1.g13710.1.am.mk
- Zjn_sc00011.1.g02450.1.am.mkhc
- Zjn_sc00011.1.g05300.1.am.mk
- Zjn_sc00015.1.g08260.1.sm.mk
- Zjn_sc00024.1.g01840.1.am.mk
- Zjn_sc00024.1.g01880.1.sm.mk
- Zjn_sc00026.1.g00760.1.sm.mk
- Zjn_sc00026.1.g02580.1.am.mk
- Zjn_sc00028.1.g00850.1.am.mk
- Zjn_sc00029.1.g05030.1.am.mk
- Zjn_sc00031.1.g02420.1.am.mk
- Zjn_sc00031.1.g02550.1.sm.mk
- Zjn_sc00036.1.g00830.1.am.mk
- Zjn_sc00038.1.g00940.1.am.mk
- Zjn_sc00043.1.g02780.1.sm.mk
- Zjn_sc00043.1.g04390.1.am.mk
- Zjn_sc00080.1.g01470.1.am.mk
- Zjn_sc00089.1.g00760.1.am.mk
- Zjn_sc00163.1.g00190.1.am.mk
- Zjn_sc07595.1.g00010.1.sm.mk
- Zjn_sc07604.1.g00010.1.sm.mk
